Metabolic network seed_Opt83332_1 of Mycobacterium tuberculosis (strain ATCC 25618 / H37Rv): one group of reactions.

- ATP:L-glutamate 5-phosphotransferase (rxn00179): ADP + L-glutamyl 5-phosphate <=> ATP + L-glutamate [cytoplasm]. Genes: peg.2441
- ATP:(R)-glycerate 3-phosphotransferase (rxn01102): ADP + H(+) + (2R)-3-phosphoglycerate <=> (R)-glycerate + ATP [cytoplasm]. Genes: peg.2207
- ATP:L-homoserine O-phosphotransferase (rxn01300): ADP + O-phospho-L-homoserine + H(+) <=> ATP + L-homoserine [cytoplasm]. Genes: peg.1298
- ATP:NAD+ 2'-phosphotransferase (rxn00077): ADP + NADP(+) + H(+) <=> NAD(+) + ATP [cytoplasm]. Genes: peg.1697
- NAD kinase (dTTP) (rxn10060): NAD(+) + dTTP <=> NADP(+) + dTDP + H(+) [cytoplasm]. Genes: peg.1697
- ATP:dTDP phosphotransferase (rxn01512): ADP + dTTP <=> ATP + dTDP [cytoplasm]. Genes: peg.2447
- ATP:dUDP phosphotransferase (rxn01678): ADP + dUTP <=> ATP + dUDP [cytoplasm]. Genes: peg.2447
- ATP:dCDP phosphotransferase (rxn01673): ADP + dCTP <=> ATP + dCDP [cytoplasm]. Genes: peg.2447
- ATP:dADP phosphotransferase (rxn00839): ADP + dATP <=> ATP + dADP [cytoplasm]. Genes: peg.2447
- ATP:4-amino-2-methyl-5-phosphomethylpyrimidine phosphotransferase (rxn03108): 4-amino-2-methyl-5-(diphosphooxymethyl)pyrimidine + ADP <=> 4-amino-2-methyl-5-(phosphooxymethyl)pyrimidine + ATP [cytoplasm]. Genes: peg.422
- ATP:pantothenate 4'-phosphotransferase (rxn12510): ADP + H(+) + (R)-4'-phosphopantothenate <=> ATP + (R)-pantothenate [cytoplasm]. Genes: peg.1094
- ATP:pyruvate,phosphate phosphotransferase (rxn00151): diphosphate + AMP + H(+) + phosphoenolpyruvate <=> ATP + pyruvate + phosphate [cytoplasm]. Genes: peg.1129
- ATP:pyruvate,water phosphotransferase (rxn00147): ATP + pyruvate + H2O => AMP + 2 H(+) + phosphoenolpyruvate + phosphate [cytoplasm]. Genes: peg.1870 or peg.2049
- ATP:pyruvate 2-O-phosphotransferase (rxn00148): ADP + H(+) + phosphoenolpyruvate <=> ATP + pyruvate [cytoplasm]. Genes: peg.1619
- ATP:shikimate 3-phosphotransferase (rxn01739): ADP + 3-phosphoshikimate + H(+) <=> ATP + shikimate [cytoplasm]. Genes: peg.2541
- ATP:thiamine diphosphotransferase (rxn00440): AMP + H(+) + thiamine diphosphate <=> ATP + thiamine [cytoplasm]
- ATP:thiamin-phosphate phosphotransferase (rxn00438): ADP + thiamine diphosphate <=> ATP + thiamine phosphate [cytoplasm]. Genes: peg.2979
- ATP:dUMP phosphotransferase (rxn01517): ADP + dUDP <=> ATP + dUMP [cytoplasm]. Genes: peg.2885
- diacylglycerol kinase (n-C18:0) (rxn08299): ADP + 1,2-dioctadecanoyl-sn-glycerol 3-phosphate <=> ATP + 1,2-dioctadecanoylglycerol [cytoplasm]
- Phosphatidylglycerol synthase (n-C14:0) (rxn09109): CMP + Phosphatidylglycerophosphate (ditetradecanoyl, n-C14:0) <=> sn-glycerol 3-phosphate + CDP-1,2-ditetradecanoylglycerol [cytoplasm]. Genes: peg.2614 and peg.2748
- Phosphatidylglycerol synthase (n-C14:1) (rxn09110): CMP + Phosphatidylglycerophosphate (ditetradec-7-enoyl, n-C14:1) <=> sn-glycerol 3-phosphate + CDP-1,2-ditetradec-7-enoylglycerol [cytoplasm]. Genes: peg.2614 and peg.2748
- Phosphatidylglycerol synthase (n-C18:1) (rxn09114): CMP + Phosphatidylglycerophosphate (dioctadec-11-enoyl, n-C18:1) <=> sn-glycerol 3-phosphate + CDP-1,2-dioctadec-11-enoylglycerol [cytoplasm]. Genes: peg.2614 and peg.2748
- Phosphatidylserine syntase (n-C12:0) (rxn09205): CDP-1,2-didodecanoylglycerol + L-serine => CMP + phosphatidylserine didodecanoyl [cytoplasm]. Genes: peg.436
- Phosphatidylserine syntase (n-C14:0) (rxn09206): CDP-1,2-ditetradecanoylglycerol + L-serine => CMP + phosphatidylserine ditetradecanoyl [cytoplasm]. Genes: peg.436
- Phosphatidylserine syntase (n-C14:1) (rxn09207): CDP-1,2-ditetradec-7-enoylglycerol + L-serine => CMP + phosphatidylserine ditetradec-7-enoyl [cytoplasm]. Genes: peg.436
- Phosphatidylserine syntase (n-C16:1) (rxn09209): CDP-1,2-dihexadec-9-enoylglycerol + L-serine => CMP + phosphatidylserine dihexadec-9-enoyl [cytoplasm]. Genes: peg.436
- Phosphatidylserine syntase (n-C18:1) (rxn09211): CDP-1,2-dioctadec-11-enoylglycerol + L-serine => CMP + phosphatidylserine dioctadec-11-enoyl [cytoplasm]. Genes: peg.436
- CDP-glycerol:poly(glycerophosphate) glycerophosphotransferase (rxn10192): 45 CMP + Prenol-45n teichoic acid <=> N-acetyl-beta-D-mannosaminyl-(1->4)-N-acetyl-alpha-D-glucosaminyl di-trans,octa-cis-undecaprenyl diphosphate + 45 CDP-glycerol [cytoplasm]
- isoheptadecanoyl-phosphatidate cytidylyltransferase (rxn10220): CTP + 1,2-diisoheptadecanoyl-sn-glycerol 3-phosphate <=> diphosphate + CDP-1,2-diisoheptadecanoylglycerol [cytoplasm]. Genes: peg.2883
- anteisoheptadecanoyl-phosphatidate cytidylyltransferase (rxn10221): CTP + 1,2-dianteisoheptadecanoyl-sn-glycerol 3-phosphate <=> diphosphate + CDP-1,2-dianteisoheptadecanoylglycerol [cytoplasm]. Genes: peg.2883
- isotetradecanoyl-phosphatidate cytidylyltransferase (rxn10222): CTP + 1,2-diisotetradecanoyl-sn-glycerol 3-phosphate <=> diphosphate + CDP-1,2-diisotetradecanoylglycerol [cytoplasm]. Genes: peg.2883
- isopentadecanoyl-phosphatidate cytidylyltransferase (rxn10223): CTP + 1,2-diisopentadecanoyl-sn-glycerol 3-phosphate <=> diphosphate + CDP-1,2-diisopentadecanoylglycerol [cytoplasm]. Genes: peg.2883
- anteisopentadecanoyl-phosphatidate cytidylyltransferase (rxn10224): CTP + 1,2-dianteisopentadecanoyl-sn-glycerol 3-phosphate <=> diphosphate + CDP-1,2-dianteisopentadecanoylglycerol [cytoplasm]. Genes: peg.2883
- isohexadecanoyl-phosphatidate cytidylyltransferase (rxn10225): CTP + 1,2-diisohexadecanoyl-sn-glycerol 3-phosphate <=> diphosphate + CDP-1,2-diisohexadecanoylglycerol [cytoplasm]. Genes: peg.2883
- isoheptadecanoyl-CDPdiacylglycerol-serine O-phosphatidyltransferase (rxn10226): L-serine + CDP-1,2-diisoheptadecanoylglycerol => CMP + Diisoheptadecanoylphosphatidylserine [cytoplasm]. Genes: peg.436
- anteisoheptadecanoyl-CDPdiacylglycerol-serine O-phosphatidyltransferase (rxn10227): L-serine + CDP-1,2-dianteisoheptadecanoylglycerol => CMP + Dianteisoheptadecanoylphosphatidylserine [cytoplasm]. Genes: peg.436
- isotetradecanoyl-CDPdiacylglycerol-serine O-phosphatidyltransferase (rxn10228): L-serine + CDP-1,2-diisotetradecanoylglycerol => CMP + Diisotetradecanoylphosphatidylserine [cytoplasm]. Genes: peg.436
- isopentadecanoyl-CDPdiacylglycerol-serine O-phosphatidyltransferase (rxn10229): L-serine + CDP-1,2-diisopentadecanoylglycerol => CMP + Diisopentadecanoylphosphatidylserine [cytoplasm]. Genes: peg.436
- anteisopentadecanoyl-CDPdiacylglycerol-serine O-phosphatidyltransferase (rxn10230): L-serine + CDP-1,2-dianteisopentadecanoylglycerol => CMP + Dianteisopentadecanoylphosphatidylserine [cytoplasm]. Genes: peg.436
- isohexadecanoyl-CDPdiacylglycerol-serine O-phosphatidyltransferase (rxn10231): L-serine + CDP-1,2-diisohexadecanoylglycerol => CMP + Diisohexadecanoylphosphatidylserine [cytoplasm]. Genes: peg.436
- isoheptadecanoyl-Diacylglycerol kinase (rxn10253): ADP + 1,2-diisoheptadecanoyl-sn-glycerol 3-phosphate <=> ATP + 1,2-Diisoheptadecanoyl-sn-glycerol [cytoplasm]
- isoheptadecanoyl-CDPdiacylglycerol:sn-glycerol-3-phosphate 3-phosphatidyltransferase (rxn10259): CMP + Diisoheptadecanoylphosphatidylglycerophosphate <=> sn-glycerol 3-phosphate + CDP-1,2-diisoheptadecanoylglycerol [cytoplasm]. Genes: peg.2614 and peg.2748
- anteisoheptadecanoyl-CDPdiacylglycerol:sn-glycerol-3-phosphate 3-phosphatidyltransferase (rxn10260): CMP + Dianteisoheptadecanoylphosphatidylglycerophosphate <=> sn-glycerol 3-phosphate + CDP-1,2-dianteisoheptadecanoylglycerol [cytoplasm]. Genes: peg.2614 and peg.2748
- isotetradecanoyl-CDPdiacylglycerol:sn-glycerol-3-phosphate 3-phosphatidyltransferase (rxn10261): CMP + Diisotetradecanoylphosphatidylglycerophosphate <=> sn-glycerol 3-phosphate + CDP-1,2-diisotetradecanoylglycerol [cytoplasm]. Genes: peg.2614 and peg.2748
- isopentadecanoyl-CDPdiacylglycerol:sn-glycerol-3-phosphate 3-phosphatidyltransferase (rxn10262): CMP + Diisopentadecanoylphosphatidylglycerophosphate <=> sn-glycerol 3-phosphate + CDP-1,2-diisopentadecanoylglycerol [cytoplasm]. Genes: peg.2614 and peg.2748
- anteisopentadecanoyl-CDPdiacylglycerol:sn-glycerol-3-phosphate 3-phosphatidyltransferase (rxn10263): CMP + Dianteisopentadecanoylphosphatidylglycerophosphate <=> sn-glycerol 3-phosphate + CDP-1,2-dianteisopentadecanoylglycerol [cytoplasm]. Genes: peg.2614 and peg.2748
- isohexadecanoyl-CDPdiacylglycerol:sn-glycerol-3-phosphate 3-phosphatidyltransferase (rxn10264): CMP + Diisohexadecanoylphosphatidylglycerophosphate <=> sn-glycerol 3-phosphate + CDP-1,2-diisohexadecanoylglycerol [cytoplasm]. Genes: peg.2614 and peg.2748
- stearoyl-lipoteichoic acid synthesis (n=24), linked, unsubstituted (rxn10291): 24 CMP + Stearoyllipoteichoic acid (n=24), linked, unsubstituted <=> Diglucosyl-1,2 distearoylglycerol + 24 CDP-glycerol [cytoplasm]
- isoheptadecanoyl-lipoteichoic acid synthesis (n=24), linked, unsubstituted (rxn10292): 24 CMP + Isoheptadecanoyllipoteichoic acid (n=24), linked, unsubstituted <=> Diglucosyl-1,2 diisoheptadecanoylglycerol + 24 CDP-glycerol [cytoplasm]
- anteisoheptadecanoyl-lipoteichoic acid synthesis (n=24), linked, unsubstituted (rxn10293): 24 CMP + Anteisoheptadecanoyllipoteichoic acid (n=24), linked, unsubstituted <=> Diglucosyl-1,2 dianteisoheptadecanoylglycerol + 24 CDP-glycerol [cytoplasm]
- palmitoyl-lipoteichoic acid synthesis (n=24), linked, N-acetylglucosamine substituted (rxn10307): 24 UDP + Palmitoyllipoteichoic acid (n=24), linked, N-acetyl-D-glucosamine <=> 24 UDP-N-acetyl-alpha-D-glucosamine + Palmitoyllipoteichoic acid (n=24), linked, unsubstituted [cytoplasm]. Genes: peg.1304
- myristoyl-lipoteichoic acid synthesis (n=24), linked, N-acetylglucosamine substituted (rxn10308): 24 UDP + Myristoyllipoteichoic acid (n=24), linked, N-acetyl-D-glucosamine <=> 24 UDP-N-acetyl-alpha-D-glucosamine + Myristoyllipoteichoic acid (n=24), linked, unsubstituted [cytoplasm]. Genes: peg.1304
- stearoyl-lipoteichoic acid synthesis (n=24), linked, N-acetylglucosamine substituted (rxn10309): 24 UDP + Stearoyllipoteichoic acid (n=24), linked, N-acetyl-D-glucosamine <=> 24 UDP-N-acetyl-alpha-D-glucosamine + Stearoyllipoteichoic acid (n=24), linked, unsubstituted [cytoplasm]. Genes: peg.1304
- isoheptadecanoyl-lipoteichoic acid synthesis (n=24), linked, N-acetylglucosamine substituted (rxn10310): 24 UDP + Isoheptadecanoyllipoteichoic acid (n=24), linked, N-acetyl-D-glucosamine <=> 24 UDP-N-acetyl-alpha-D-glucosamine + Isoheptadecanoyllipoteichoic acid (n=24), linked, unsubstituted [cytoplasm]. Genes: peg.1304
- anteisoheptadecanoyl-lipoteichoic acid synthesis (n=24), linked, N-acetylglucosamine substituted (rxn10311): 24 UDP + Anteisoheptadecanoyllipoteichoic acid (n=24), linked, N-acetyl-D-glucosamine <=> 24 UDP-N-acetyl-alpha-D-glucosamine + Anteisoheptadecanoyllipoteichoic acid (n=24), linked, unsubstituted [cytoplasm]. Genes: peg.1304
- isotetradecanoyl-lipoteichoic acid synthesis (n=24), linked, N-acetylglucosamine substituted (rxn10312): 24 UDP + Isotetradecanoyllipoteichoic acid (n=24), linked, N-acetyl-D-glucosamine <=> 24 UDP-N-acetyl-alpha-D-glucosamine + Isotetradecanoyllipoteichoic acid (n=24), linked, unsubstituted [cytoplasm]. Genes: peg.1304
- isopentadecanoyl-lipoteichoic acid synthesis (n=24), linked, N-acetylglucosamine substituted (rxn10313): 24 UDP + Isopentadecanoyllipoteichoic acid (n=24), linked, N-acetyl-D-glucosamine <=> 24 UDP-N-acetyl-alpha-D-glucosamine + Isopentadecanoyllipoteichoic acid (n=24), linked, unsubstituted [cytoplasm]. Genes: peg.1304
- anteisopentadecanoyl-lipoteichoic acid synthesis (n=24), linked, N-acetylglucosamine substituted (rxn10314): 24 UDP + Anteisopentadecanoyllipoteichoic acid (n=24), linked, N-acetyl-D-glucosamine <=> 24 UDP-N-acetyl-alpha-D-glucosamine + Anteisopentadecanoyllipoteichoic acid (n=24), linked, unsubstituted [cytoplasm]. Genes: peg.1304
- isohexadecanoyl-lipoteichoic acid synthesis (n=24), linked, N-acetylglucosamine substituted (rxn10315): 24 UDP + Isohexadecanoyllipoteichoic acid (n=24), linked, N-acetyl-D-glucosamine <=> 24 UDP-N-acetyl-alpha-D-glucosamine + Isohexadecanoyllipoteichoic acid (n=24), linked, unsubstituted [cytoplasm]. Genes: peg.1304
- ATP:2-amino-4-hydroxy-6-hydroxymethyl-7,8-dihydropteridine 6'-pyrophosphotransferase (rxn02503): AMP + H(+) + (7,8-dihydropterin-6-yl)methyl diphosphate <=> ATP + 6-hydroxymethyl-7,8-dihydropterin [cytoplasm]. Genes: peg.3609
- UDP-N-acetylmuramoyl-L-alanyl-gamma-D-glutamyl-meso-2,6-diaminopimeloyl-D-alanyl-D-alanine:undecaprenyl-phosphate phospho-N-acetylmuramoyl-pentapeptide-transferase (rxn03904): UMP + di-trans,octa-cis-undecaprenyl diphospho-N-acetyl-alpha-D-muramoyl-L-alanyl-D-glutamyl-meso-2,6-diaminopimeloyl-D-alanyl-D-alanine <=> all-trans-undecaprenyl phosphate + UDP-N-acetylmuramoyl-L-alanyl-D-glutamyl-6-carboxy-L-lysyl-D-alanyl- D-alanine [cytoplasm]. Genes: peg.2158
- ATP:Sedoheptulose 7-phosphate 1-phosphotransferase (rxn01343): ADP + H(+) + D-sedoheptulose 1,7-bisphosphate <=> ATP + D-sedoheptulose 7-phosphate [cytoplasm]. Genes: peg.3012
- Phosphatidylglycerol synthase (n-C16:0) (rxn09111): CMP + Phosphatidylglycerophosphate dihexadecanoyl <=> sn-glycerol 3-phosphate + CDP-1,2-dihexadecanoylglycerol [cytoplasm]. Genes: peg.2614 and peg.2748
- Phosphatidylglycerol synthase (n-C16:1) (rxn09112): CMP + Phosphatidylglycerophosphate dihexadec-9-enoyl <=> sn-glycerol 3-phosphate + CDP-1,2-dihexadec-9-enoylglycerol [cytoplasm]. Genes: peg.2614 and peg.2748
- Phosphatidylglycerol synthase (n-C18:0) (rxn09113): CMP + Phosphatidylglycerophosphate dioctadecanoyl <=> 1,2-dioctadecanoyl-sn-glycero-3-cytidine 5'-diphosphate + sn-glycerol 3-phosphate [cytoplasm]. Genes: peg.2614 and peg.2748
- Phosphatidylserine syntase (n-C16:0) (rxn09208): CDP-1,2-dihexadecanoylglycerol + L-serine => CMP + phosphatidylserine dihexadecanoyl [cytoplasm]. Genes: peg.436
- Phosphatidylserine syntase (n-C18:0) (rxn09210): 1,2-dioctadecanoyl-sn-glycero-3-cytidine 5'-diphosphate + L-serine => CMP + phosphatidylserine dioctadecanoyl [cytoplasm]. Genes: peg.436
- UTP:N-acetyl-alpha-D-glucosamine-1-phosphate uridylyltransferase (rxn00293): UTP + N-acetyl-D-mannosamine 1-phosphate + H(+) <=> diphosphate + UDP-N-acetyl-alpha-D-glucosamine [cytoplasm]. Genes: peg.1020
- UDPMurAc(oyl-L-Ala-D-gamma-Glu-L-Lys-D-Ala-D-Ala):undecaprenyl-phosphate phospho-N-acetylmuramoyl-pentapeptide-transferase (rxn03903): UMP + Mur2Ac(oyl-L-Ala-gamma-D-Glu-L-Lys-D-Ala-D-Ala)-di-trans,octa-cis-undecaprenyl diphosphate <=> all-trans-undecaprenyl phosphate + UDP-N-acetyl-alpha-D-muramoyl-L-alanyl-gamma-D-glutamyl-L-lysyl-D-alanyl-D-alanine [cytoplasm]. Genes: peg.2158
- UDP-N-acetyl-D-glucosamine:undecaprenyl-phosphate N-acetyl-D-glucosamine phosphotransferase (rxn08040): N-acetyl-alpha-D-glucosaminyl-di-trans,octa-cis-undecaprenyl diphosphate + UMP <=> UDP-N-acetyl-alpha-D-glucosamine + all-trans-undecaprenyl phosphate [cytoplasm]. Genes: peg.1304
- CoA:apo-[acyl-carrier-protein] pantetheinephosphotransferase (rxn06023): adenosine 3',5'-bisphosphate + ACP <=> CoA + Apoprotein [acyl carrier protein] [cytoplasm]. Genes: peg.2525
- ATP:4-(Cytidine 5'-diphospho)-2-C-methyl-D-erythritol 2-phosphotransferase (rxn03908): ADP + 4-CDP-2-C-methyl-D-erythritol 2-phosphate + H(+) <=> ATP + 4-CDP-2-C-methyl-D-erythritol [cytoplasm]. Genes: peg.1013
- CTP: 2-C-Methyl-D-erythritol 4-phosphate cytidylyltransferase (rxn03907): CTP + H(+) + 2-C-methyl-D-erythritol 4-phosphate <=> diphosphate + 4-CDP-2-C-methyl-D-erythritol [cytoplasm]. Genes: peg.3585
- CDP-diacylglycerol synthetase (n-C14:0) (rxn08307): CTP + 1,2-ditetradecanoyl-sn-glycerol 3-phosphate <=> diphosphate + CDP-1,2-ditetradecanoylglycerol [cytoplasm]. Genes: peg.2883
- CDP-diacylglycerol synthetase (n-C14:1) (rxn08308): CTP + 1,2-ditetradec-7-enoyl-sn-glycerol 3-phosphate <=> diphosphate + CDP-1,2-ditetradec-7-enoylglycerol [cytoplasm]. Genes: peg.2883
- CDP-diacylglycerol synthetase (n-C16:0) (rxn08309): CTP + 1,2-dihexadecanoyl-sn-glycerol 3-phosphate <=> diphosphate + CDP-1,2-dihexadecanoylglycerol [cytoplasm]. Genes: peg.2883
- CDP-diacylglycerol synthetase (n-C16:1) (rxn08310): CTP + 1,2-dihexadec-9-enoyl-sn-glycerol 3-phosphate <=> diphosphate + CDP-1,2-dihexadec-9-enoylglycerol [cytoplasm]. Genes: peg.2883
- CDP-diacylglycerol synthetase (n-C18:0) (rxn08311): CTP + 1,2-dioctadecanoyl-sn-glycerol 3-phosphate <=> diphosphate + 1,2-dioctadecanoyl-sn-glycero-3-cytidine 5'-diphosphate [cytoplasm]. Genes: peg.2883
- CDP-diacylglycerol synthetase (n-C18:1) (rxn08312): CTP + 1,2-dioctadec-11-enoyl-sn-glycerol 3-phosphate <=> diphosphate + CDP-1,2-dioctadec-11-enoylglycerol [cytoplasm]. Genes: peg.2883
- ATP:dGMP phosphotransferase (rxn01509): ADP + dGDP <=> ATP + dGMP [cytoplasm]. Genes: peg.1391
- ATP:GMP phosphotransferase (rxn00239): GMP + ATP <=> GDP + ADP [cytoplasm]. Genes: peg.1391
- Guanylate kinase (rxn09562): GMP + dATP <=> GDP + dADP [cytoplasm]. Genes: peg.1391
- ATP:GTP 3'-diphosphotransferase (rxn00303): GTP + ATP <=> AMP + guanosine 3'-diphosphate 5'-triphosphate [cytoplasm]. Genes: peg.2585
- ATP:4-amino-5-hydroxymethyl-2-methylpyrimidine 5-phosphotransferase (rxn02484): 4-amino-2-methyl-5-(phosphooxymethyl)pyrimidine + ADP + H(+) <=> 4-amino-5-hydroxymethyl-2-methylpyrimidine + ATP [cytoplasm]. Genes: peg.422
- ATP:UDP phosphotransferase (rxn00117): UTP + ADP <=> UDP + ATP [cytoplasm]. Genes: peg.2447
- ATP:CDP phosphotransferase (rxn00409): CDP + ATP <=> CTP + ADP [cytoplasm]. Genes: peg.2447
- ATP:nicotinamide-nucleotide adenylyltransferase (rxn02155): deamido-NAD(+) + diphosphate <=> nicotinate beta-D-ribonucleotide + ATP + H(+) [cytoplasm]. Genes: peg.2423
- Phosphatidylglycerol synthase (n-C12:0) (rxn09108): CMP + Phosphatidylglycerophosphate (didodecanoyl, n-C12:0) <=> sn-glycerol 3-phosphate + CDP-1,2-didodecanoylglycerol [cytoplasm]. Genes: peg.2614 and peg.2748
- ATP:N-ribosylnicotinamide 5'-phosphotransferase (rxn01671): beta-nicotinamide D-riboside + ATP <=> ADP + H(+) + beta-nicotinamide D-ribonucleotide [cytoplasm]. Genes: peg.212
- ATP:sulfate adenylyltransferase (rxn00379): adenosine 5'-phosphosulfate + diphosphate <=> ATP + H(+) + sulfate [cytoplasm]. Genes: peg.1287 and peg.1288
- ATP:UMP phosphotransferase (rxn00119): UDP + ADP <=> UMP + ATP [cytoplasm]. Genes: peg.2885
- ITP:cytidine 5'-phosphotransferase (rxn00707): CMP + IDP + H(+) <=> ITP + cytidine [cytoplasm]. Genes: peg.1714
- ATP:IDP phosphotransferase (rxn00515): ITP + ADP <=> IDP + ATP [cytoplasm]. Genes: peg.2447
- ATP:D-ribose-5-phosphate diphosphotransferase (rxn00770): alpha-D-ribofuranose 5-phosphate + ATP <=> 5-phospho-alpha-D-ribose 1-diphosphate + AMP + 3 H(+) [cytoplasm]. Genes: peg.1019
- Sulfate adenyltransferase (rxn09240): adenosine 5'-phosphosulfate + GDP + diphosphate + phosphate <=> GTP + ATP + sulfate + H2O [cytoplasm]. Genes: peg.1287 and peg.1288
- ATP:adenylylsulfate 3'-phosphotransferase (rxn00361): adenosine 5'-phosphosulfate + ATP <=> 3'-phosphoadenylyl sulfate + ADP + H(+) [cytoplasm]. Genes: peg.1288
- ATP:adenosine 5'-phosphotransferase (rxn00134): ADP + AMP + H(+) <=> adenosine + ATP [cytoplasm]. Genes: peg.2204
- ATP:pantetheine-4'-phosphate adenylyltransferase (rxn02175): 3'-dephospho-CoA + diphosphate <=> ATP + H(+) + (R)-4'-phosphopantetheine [cytoplasm]. Genes: peg.2967
- ATP:GDP phosphotransferase (rxn00237): GDP + ATP <=> GTP + ADP [cytoplasm]. Genes: peg.2447
- ATP:CMP phosphotransferase (rxn00364): CDP + ADP <=> CMP + ATP [cytoplasm]. Genes: peg.1714
- CDP-diacylglycerol synthetase (n-C12:0) (rxn08306): CTP + 1,2-didodecanoyl-sn-glycerol 3-phosphate <=> diphosphate + CDP-1,2-didodecanoylglycerol [cytoplasm]. Genes: peg.2883
- ATP:dephospho-CoA 3'-phosphotransferase (rxn00100): 3'-dephospho-CoA + ATP => ADP + CoA + H(+) [cytoplasm]. Genes: peg.1633
- ATP:3-phospho-D-glycerate 1-phosphotransferase (rxn01100): (2R)-3-phospho-glyceroyl phosphate + ADP <=> ATP + (2R)-3-phosphoglycerate [cytoplasm]. Genes: peg.1439
- ATP:D-galactose 1-phosphotransferase (rxn00808): D-galactose + ATP <=> ADP + alpha-D-galactose 1-phosphate + H(+) [cytoplasm]. Genes: peg.620
- ATP:glycerol 3-phosphotransferase (rxn00615): ADP + sn-glycerol 3-phosphate + H(+) <=> ATP + glycerol [cytoplasm]. Genes: peg.3699
- dTTP:alpha-D-glucose-1-phosphate thymidylyltransferase (rxn01675): diphosphate + dTDP-alpha-D-glucose <=> alpha-D-glucose 1-phosphate + H(+) + dTTP [cytoplasm]. Genes: peg.334
- UTP:alpha-D-galactose-1-phosphate uridylyltransferase (rxn00355): UTP + alpha-D-galactose 1-phosphate + H(+) <=> UDP-alpha-D-galactose + diphosphate [cytoplasm]. Genes: peg.618 and peg.619
- ATP:alpha-D-glucose-1-phosphate adenylyltransferase (rxn00695): diphosphate + ADP-alpha-D-glucose <=> alpha-D-glucose 1-phosphate + ATP + H(+) [cytoplasm]. Genes: peg.1215
- ATP:D-tagatose-6-phosphate 1-phosphotransferase (rxn02314): D-tagatofuranose 6-phosphate + ATP <=> ADP + D-tagatofuranose 1,6-bisphosphate + H(+) [cytoplasm]. Genes: peg.2031 or peg.3012
- ATP:D-fructose-6-phosphate 1-phosphotransferase (rxn00545): beta-D-fructose 6-phosphate + ATP <=> ADP + beta-D-fructose 1,6-bisphosphate + H(+) [cytoplasm]. Genes: peg.3012
- ATP:D-xylulose 5-phosphotransferase (rxn01199): ADP + D-xylulose 5-phosphate + H(+) <=> ATP + alpha-D-xylulofuranose [cytoplasm]. Genes: peg.729
- ATP:D-fructose-1-phosphate 6-phosphotransferase (rxn01492): ADP + beta-D-fructose 1,6-bisphosphate + H(+) <=> beta-D-fructose 1-phosphate + ATP [cytoplasm]. Genes: peg.2031
- R02750 (rxn01987): ADP + 2-deoxy-D-ribose 5-phosphate + H(+) <=> ATP + 2-deoxy-D-ribose [cytoplasm]. Genes: peg.2438
- UTP:alpha-D-glucose-1-phosphate uridylyltransferase (rxn00213): UTP + alpha-D-glucose 1-phosphate + H(+) <=> diphosphate + UDP-alpha-D-glucose [cytoplasm]. Genes: peg.994
- R05223 (rxn03538): GMP + adenosylcob(III)alamin + H(+) <=> adenosylcob(III)inamide-GDP + alpha-ribazole [cytoplasm]. Genes: peg.2210
- CTP:sn-glycerol-3-phosphate cytidylyltransferase (rxn00621): CTP + sn-glycerol 3-phosphate + H(+) <=> diphosphate + CDP-glycerol [cytoplasm]
- R06558 (rxn04413): GDP + adenosylcob(III)inamide phosphate + H(+) <=> GTP + adenosylcob(III)inamide [cytoplasm]. Genes: peg.254
- ATP:D-ribose 5-phosphotransferase (rxn00772): ADP + alpha-D-ribofuranose 5-phosphate <=> D-ribose + ATP + H(+) [cytoplasm]. Genes: peg.2438
- R05222 (rxn03537): GTP + adenosylcob(III)inamide phosphate + H(+) <=> diphosphate + adenosylcob(III)inamide-GDP [cytoplasm]. Genes: peg.254
- R05221 (rxn03536): ADP + adenosylcob(III)inamide phosphate + H(+) <=> adenosylcob(III)inamide + ATP [cytoplasm]. Genes: peg.254
- ATP:riboflavin 5'-phosphotransferase (rxn00392): ADP + FMN <=> ATP + 2 H(+) + riboflavin [cytoplasm]. Genes: peg.2788
- ATP:FMN adenylyltransferase (rxn00122): FMN + ATP + H(+) => diphosphate + FAD [cytoplasm]. Genes: peg.2788
- ATP:N-acetyl-L-glutamate 5-phosphotransferase (rxn01917): ADP + N-acetyl-L-glutamyl 5-phosphate <=> ATP + N-acetyl-L-glutamate [cytoplasm]. Genes: peg.1656
- ATP:L-aspartate 4-phosphotransferase (rxn00337): ADP + 4-phospho-L-aspartate <=> L-aspartate + ATP [cytoplasm]. Genes: peg.3712
- ATP:acetate phosphotransferase (rxn00225): ADP + acetyl phosphate <=> ATP + acetate [cytoplasm]. Genes: peg.409
- ATP:AMP phosphotransferase (rxn00097): 2 ADP <=> AMP + ATP [cytoplasm]. Genes: peg.733
- adenylate kinase (Inorganic triphosphate) (rxn10052): ADP + diphosphate <=> AMP + H(+) + triphosphate [cytoplasm]. Genes: peg.733
- ATP:nicotinamide-nucleotide adenylyltransferase (rxn00105): diphosphate + NAD(+) <=> ATP + H(+) + beta-nicotinamide D-ribonucleotide [cytoplasm]. Genes: peg.2423
- ATP:propanoate phosphotransferase (rxn00985): propanoate + ATP <=> ADP + propanoyl phosphate [cytoplasm]. Genes: peg.409
- ATP:dAMP phosphotransferase (rxn01127): ADP + dADP <=> ATP + dAMP [cytoplasm]. Genes: peg.733
- ATP:dGDP phosphotransferase (rxn01353): ADP + dGTP <=> ATP + dGDP [cytoplasm]. Genes: peg.2447
- ATP:dCMP phosphotransferase (rxn01219): ADP + dCDP <=> ATP + dCMP [cytoplasm]. Genes: peg.1714
- ATP:dTMP phosphotransferase (rxn01513): ADP + dTDP <=> ATP + dTMP [cytoplasm]. Genes: peg.1086 or peg.3250

Group: Transferases: transferring phosphorus-containing groups (EC 2.7)
